Arginine biosynthesis - Paenibacillus aurantius
KEGG pathway paun00220
Organism: Paenibacillus aurantius (Prokaryotes > Bacteria > Bacilli > Paenibacillus)
Projected from a reference pathway through KEGG orthologs, so not all of it need apply to this organism.
Class: Metabolism > Amino acid metabolism

Ornithine biosynthesis, glutamate => ornithine (module M00028, complete in this genome)
(1) L-Glutamate => N-Acetyl-L-glutamate. Acetyl-CoA + L-Glutamate <=> CoA + N-Acetyl-L-glutamate (R00259, EC 2.3.1.1). Catalysed by amino-acid N-acetyltransferase: MJA45_10555; glutamate N-acetyltransferase / amino-acid N-acetyltransferase: argJ (MJA45_00605).
(2) N-Acetyl-L-glutamate => N-Acetyl-L-glutamate 5-phosphate. ATP + N-Acetyl-L-glutamate <=> ADP + N-Acetyl-L-glutamate 5-phosphate (R02649, EC 2.7.2.8). Catalysed by acetylglutamate kinase: argB (MJA45_00610).
(3) N-Acetyl-L-glutamate 5-phosphate => N-Acetyl-L-glutamate 5-semialdehyde. N-Acetyl-L-glutamate 5-semialdehyde + Orthophosphate + NADP+ <=> N-Acetyl-L-glutamate 5-phosphate + NADPH + H+ (R03443, EC 1.2.1.38). Catalysed by N-acetyl-gamma-glutamyl-phosphate reductase: argC (MJA45_00600).
(4) N-Acetyl-L-glutamate 5-semialdehyde => N-Acetylornithine. N-Acetylornithine + 2-Oxoglutarate <=> N-Acetyl-L-glutamate 5-semialdehyde + L-Glutamate (R02283, EC 2.6.1.11). Catalysed by acetylornithine/N-succinyldiaminopimelate aminotransferase: MJA45_00615.
(5) N-Acetylornithine => L-Ornithine. N-Acetylornithine + H2O <=> Acetate + L-Ornithine (R00669, EC 3.5.1.16). Catalysed by acetylornithine deacetylase: MJA45_04720. Alternatively: N-Acetylornithine + L-Glutamate <=> L-Ornithine + N-Acetyl-L-glutamate (R02282, EC 2.3.1.35). Catalysed by glutamate N-acetyltransferase / amino-acid N-acetyltransferase: argJ.

Arginine biosynthesis, ornithine => arginine (module M00844, complete in this genome)
(1) Carbamoyl phosphate + L-Ornithine => L-Citrulline. Carbamoyl phosphate + L-Ornithine <=> Orthophosphate + L-Citrulline (R01398, EC 2.1.3.3). Catalysed by ornithine carbamoyltransferase: argF (MJA45_00620).
(2) L-Citrulline + L-Aspartate => N-(L-Arginino)succinate. ATP + L-Citrulline + L-Aspartate <=> AMP + Diphosphate + N-(L-Arginino)succinate (R01954, EC 6.3.4.5). Catalysed by argininosuccinate synthase: MJA45_00625.
(3) N-(L-Arginino)succinate => L-Arginine + Fumarate. N-(L-Arginino)succinate <=> Fumarate + L-Arginine (R01086, EC 4.3.2.1). Catalysed by argininosuccinate lyase: argH (MJA45_00630).

Ornithine-ammonia cycle (module M00978, partly present)
(1) Ammonia => L-Glutamine. ATP + L-Glutamate + Ammonia <=> ADP + Orthophosphate + L-Glutamine (R00253, EC 6.3.1.2). Catalysed by glutamine synthetase: glnA (MJA45_16040), glnA (MJA45_21550).
(2) L-Glutamine => Carbamoyl phosphate. 2 ATP + L-Glutamine + HCO3- + H2O <=> 2 ADP + Orthophosphate + L-Glutamate + Carbamoyl phosphate (R00575, EC 6.3.5.5). Catalysed by carbamoyl-phosphate synthase large subunit: carB (MJA45_11150); carbamoyl-phosphate synthase small subunit: MJA45_11145.
(3) Carbamoyl phosphate => L-Citrulline. Reaction R01398 (argF), as in step 1 of module M00844.
(4) L-Citrulline => N-(L-Arginino)succinate. Reaction R01954 (MJA45_00625), as in step 2 of module M00844.
(5) N-(L-Arginino)succinate => L-Arginine. Reaction R01086 (argH), as in step 3 of module M00844.
(6) L-Arginine => CO2 + Ammonia. Reaction R13308. No gene is listed for this step.

Further reactions
N-Acetyl-L-citrulline => L-Citrulline. N-Acetyl-L-citrulline + H2O <=> Acetate + L-Citrulline (R09107, EC 3.5.1.16). Catalysed by acetylornithine deacetylase: MJA45_04720.
L-Arginine => L-Ornithine + Urea. L-Arginine + H2O <=> L-Ornithine + Urea (R00551, EC 3.5.3.1). Catalysed by arginase: rocF (MJA45_03525).
L-Glutamate <=> Ammonia. L-Glutamate + NADP+ + H2O <=> 2-Oxoglutarate + Ammonia + NADPH + H+ (R00248, EC 1.4.1.4). Catalysed by glutamate dehydrogenase (NADP+): gdhA (MJA45_19915).
L-Glutamine => Ammonia. L-Glutamine + H2O <=> L-Glutamate + Ammonia (R00256, EC 3.5.1.2, 6.3.5.5). Catalysed by carbamoyl-phosphate synthase large subunit: carB; carbamoyl-phosphate synthase small subunit: MJA45_11145; phosphoribosylformylglycinamidine synthase subunit PurQ / glutaminase: purQ (MJA45_03665).
Urea => Ammonia + HCO3-. Urea + 2 H2O <=> HCO3- + 2 Ammonia (R13420, EC 3.5.1.5). Catalysed by urease subunit alpha: ureC (MJA45_18010); urease subunit beta: ureB (MJA45_18015); urease subunit gamma: MJA45_18020.

Compounds on the reference map, across all species
CO2; Ammonia; L-Glutamate; 2-Oxoglutarate; L-Aspartate; L-Arginine; L-Glutamine; L-Ornithine; Urea; Fumarate; Carbamoyl phosphate; L-Citrulline; N-Acetylornithine; N-Acetyl-L-glutamate; Urea-1-carboxylate; N-Acetyl-L-glutamate 5-semialdehyde; N-(L-Arginino)succinate; N-Acetyl-L-glutamate 5-phosphate; N-Acetyl-L-citrulline; LysW-L-glutamate; LysW-L-glutamyl 5-phosphate; LysW-L-glutamate 5-semialdehyde; LysW-L-ornithine

Modules complete in this genome
Ornithine biosynthesis, glutamate => ornithine (M00028)
Arginine biosynthesis, ornithine => arginine (M00844)

Related pathways
Citrate cycle (TCA cycle); Pyrimidine metabolism; Alanine, aspartate and glutamate metabolism; Arginine and proline metabolism; D-Amino acid metabolism; Nitrogen metabolism
